One subsystem of EMBL GEMs Solirubrobacter soli DSM 22325, a genome-scale metabolic model of Solirubrobacter soli DSM 22325: 4 reactions and 6 genes.
The model file names no subsystems; reactions are grouped by the subsystem or pathway that their identifiers have in BiGG, VMH, KEGG or MetaCyc, so a group may be only a fragment of its pathway.

- 2-Oxoglutarate + CoA + H+ + Oxidized ferredoxin -> CO2 + Succinyl-CoA + Reduced ferredoxin in the cytosol. 2-oxoglutarate synthase (rev) (EC 1.2.7.3), no gene assigned.
- ATP + Bicarbonate + Pyruvate -> ADP + H+ + Oxaloacetate + Phosphate in the cytosol. Pyruvate carboxylase (EC 6.4.1.1), encoded by WP_028061894.1 or WP_037500421.1 or WP_053226348.1 or (WP_028062713.1 and WP_028066438.1).
- NAD+ + Dihydrolipoamide -> H+ + NADH + Lipoamide in the cytosol. Pyruvate dehydrogenase (dihydrolipoamide dehydrogenase) reversible (EC 1.8.1.4), encoded by WP_028062896.1.
- 2-Oxoglutarate + H+ + Lipoamide <-> CO2 + S Succinyldihydrolipoamide in the cytosol. Oxoglutarate dehydrogenase (lipoamide) (EC 1.2.4.2), no gene assigned.

Subsystem: TCA cycle